One subsystem of EMBL GEMs Bacillus acidiproducens DSM 23148, a genome-scale metabolic model of Bacillus acidiproducens DSM 23148: 38 reactions and 16 genes.
The model file names no subsystems; reactions are grouped by the subsystem or pathway that their identifiers have in BiGG, VMH, KEGG or MetaCyc, so a group may be only a fragment of its pathway.

- Butanoyl-CoA + Flavin adenine dinucleotide oxidized ⇌ Crotonoyl-CoA + Flavin adenine dinucleotide reduced in the cytosol. Acyl-CoA dehydrogenase (butanoyl-CoA) (EC 1.3.99.3), encoded by WP_018664489.1.
- (S)-3-Hydroxybutanoyl-CoA ⇌ Crotonoyl-CoA + H2O in the cytosol. 3-hydroxyacyl-CoA dehydratase (3-hydroxybutanoyl-CoA) (EC 4.2.1.55), encoded by WP_051086249.1.
- Flavin adenine dinucleotide oxidized + Hexanoyl-CoA (n-C6:0CoA) ⇌ Flavin adenine dinucleotide reduced + Trans-Hex-2-enoyl-CoA in the cytosol. Acyl-CoA dehydrogenase (hexanoyl-CoA) (EC 1.3.99.3), encoded by WP_018664489.1.
- (S)-3-Hydroxyhexanoyl-CoA ⇌ H2O + Trans-Hex-2-enoyl-CoA in the cytosol. 3-hydroxyacyl-CoA dehydratase (3-hydroxyhexanoyl-CoA) (EC 4.2.1.74), encoded by WP_018664918.1 or WP_018665131.1 or WP_051086249.1.
- Flavin adenine dinucleotide oxidized + Octanoyl-CoA (n-C8:0CoA) ⇌ Flavin adenine dinucleotide reduced + Trans-Oct-2-enoyl-CoA in the cytosol. Acyl-CoA dehydrogenase (octanoyl-CoA) (EC 1.3.99.3), no gene assigned.
- (S)-3-Hydroxyoctanoyl-CoA ⇌ H2O + Trans-Oct-2-enoyl-CoA in the cytosol. 3-hydroxyacyl-CoA dehydratase (3-hydroxyoctanoyl-CoA) (EC 4.2.1.74), encoded by WP_018664918.1 or WP_018665131.1 or WP_051086249.1.
- Tetradecenoyl-CoA (n-C14:1CoA) ⇌ Trans-Tetradec-2-enoyl-CoA in the cytosol. 3-cis-2-trans-enoyl-CoA isomerase (EC 5.3.3.8), encoded by WP_018661573.1 or WP_051086249.1.
- (S)-3-Hydroxytetradecanoyl-CoA ⇌ H2O + Trans-Tetradec-2-enoyl-CoA in the cytosol. 3-hydroxyacyl-CoA dehydratase (3-hydroxytetradecanoyl-CoA) (EC 4.2.1.74), encoded by WP_018664918.1 or WP_018665131.1 or WP_051086249.1.
- Hexadecenoyl-CoA (n-C16:1CoA) ⇌ Trans-Hexadec-2-enoyl-CoA in the cytosol. 3-cis-2-trans-enoyl-CoA isomerase (EC 5.3.3.8), encoded by WP_018661573.1 or WP_051086249.1.
- (S)-3-Hydroxyhexadecanoyl-CoA ⇌ H2O + Trans-Hexadec-2-enoyl-CoA in the cytosol. 3-hydroxyacyl-CoA dehydratase (3-hydroxyhexadecanoyl-CoA) (EC 4.2.1.74), encoded by WP_018664918.1 or WP_018665131.1 or WP_051086249.1.
- Octadecenoyl-CoA (n-C18:1CoA) ⇌ Trans-Octadec-2-enoyl-CoA in the cytosol. 3-cis-2-trans-enoyl-CoA isomerase (EC 5.3.3.8), encoded by WP_018661573.1 or WP_051086249.1.
- (S)-3-Hydroxyoctadecanoyl-CoA ⇌ H2O + Trans-Octadec-2-enoyl-CoA in the cytosol. 3-hydroxyacyl-CoA dehydratase (3-hydroxyoctadecanoyl-CoA) (EC 4.2.1.134), encoded by WP_051086249.1.
- 2 Acetyl-CoA ⇌ Acetoacetyl-CoA + Coenzyme A in the cytosol. Acetyl-CoA C-acetyltransferase (EC 2.3.1.9), encoded by WP_018661706.1 or WP_040399949.1.
- Acetoacetyl-CoA + H+ + Nicotinamide adenine dinucleotide - reduced ⇌ (S)-3-Hydroxybutanoyl-CoA + Nicotinamide adenine dinucleotide in the cytosol. 3-hydroxyacyl-CoA dehydrogenase (acetoacetyl-CoA) (EC 1.1.1.35), encoded by WP_018661964.1.
- (S)-3-Hydroxybutanoyl-CoA + Nicotinamide adenine dinucleotide → Acetoacetyl-CoA + H+ + Nicotinamide adenine dinucleotide - reduced in the cytosol. 3-hydroxyacyl-CoA dehydrogenase (acetoacetyl-CoA) (EC 1.1.1.35), encoded by WP_018661573.1 or WP_018663168.1.
- Acetyl-CoA + Butanoyl-CoA ⇌ 3-Oxohexanoyl-CoA + Coenzyme A in the cytosol. Acetyl-CoA C-acyltransferase (butanoyl-CoA) (r) (EC 2.3.1.9), encoded by WP_018661706.1 or WP_018661784.1.
- 3-Oxohexanoyl-CoA + H+ + Nicotinamide adenine dinucleotide - reduced ⇌ (S)-3-Hydroxyhexanoyl-CoA + Nicotinamide adenine dinucleotide in the cytosol. 3-hydroxyacyl-CoA dehydrogenase (3-oxohexanoyl-CoA) (EC 1.1.1.35), encoded by WP_018661783.1 or WP_018661964.1.
- (S)-3-Hydroxyhexanoyl-CoA + Nicotinamide adenine dinucleotide → 3-Oxohexanoyl-CoA + H+ + Nicotinamide adenine dinucleotide - reduced in the cytosol. 3-hydroxyacyl-CoA dehydrogenase (3-oxohexanoyl-CoA) (EC 1.1.1.35), encoded by WP_018661573.1 or WP_018663168.1.
- Acetyl-CoA + Hexanoyl-CoA (n-C6:0CoA) ⇌ 3-Oxooctanoyl-CoA + Coenzyme A in the cytosol. Acetyl-CoA C-acyltransferase (hexanoyl-CoA) (r) (EC 2.3.1.9), encoded by WP_018661706.1 or WP_018661784.1.
- 3-Oxooctanoyl-CoA + H+ + Nicotinamide adenine dinucleotide - reduced ⇌ (S)-3-Hydroxyoctanoyl-CoA + Nicotinamide adenine dinucleotide in the cytosol. 3-hydroxyacyl-CoA dehydrogenase (3-oxooctanoyl-CoA) (EC 1.1.1.35), encoded by WP_018661783.1 or WP_018661964.1.
- (S)-3-Hydroxyoctanoyl-CoA + Nicotinamide adenine dinucleotide → 3-Oxooctanoyl-CoA + H+ + Nicotinamide adenine dinucleotide - reduced in the cytosol. 3-hydroxyacyl-CoA dehydrogenase (3-oxooctanoyl-CoA) (EC 1.1.1.35), encoded by WP_018661573.1 or WP_018663168.1.
- Acetyl-CoA + Octanoyl-CoA (n-C8:0CoA) ⇌ 3-Oxodecanoyl-CoA + Coenzyme A in the cytosol. Acetyl-CoA C-acyltransferase (octanoyl-CoA) (r) (EC 2.3.1.9), encoded by WP_018661706.1 or WP_018661784.1.
- 3-Oxodecanoyl-CoA + H+ + Nicotinamide adenine dinucleotide - reduced ⇌ (S)-3-Hydroxydecanoyl-CoA + Nicotinamide adenine dinucleotide in the cytosol. 3-hydroxyacyl-CoA dehydrogenase (3-oxodecanoyl-CoA) (EC 1.1.1.35), encoded by WP_018661783.1 or WP_018661964.1.
- (S)-3-Hydroxydecanoyl-CoA ⇌ Trans-Dec-2-enoyl-CoA + H2O in the cytosol. 3-hydroxyacyl-CoA dehydratase (3-hydroxydecanoyl-CoA) (EC 4.2.1.74), encoded by WP_018664918.1 or WP_018665131.1 or WP_051086249.1.
- (S)-3-Hydroxydecanoyl-CoA + Nicotinamide adenine dinucleotide → 3-Oxodecanoyl-CoA + H+ + Nicotinamide adenine dinucleotide - reduced in the cytosol. 3-hydroxyacyl-CoA dehydrogenase (3-oxodecanoyl-CoA) (EC 1.1.1.35), encoded by WP_018661573.1 or WP_018663168.1.
- 3-Oxododecanoyl-CoA + Coenzyme A → Acetyl-CoA + Decanoyl-CoA (n-C10:0CoA) in the cytosol. Acetyl-CoA C-acyltransferase (decanoyl-CoA) (r) (EC 2.3.1.9), encoded by WP_018661706.1.
- Acetyl-CoA + Dodecanoyl-CoA (n-C12:0CoA) ⇌ 3-Oxotetradecanoyl-CoA + Coenzyme A in the cytosol. Acetyl-CoA C-acyltransferase (dodecanoyl-CoA) (r) (EC 2.3.1.9), encoded by WP_018661706.1.
- 3-Oxotetradecanoyl-CoA + H+ + Nicotinamide adenine dinucleotide - reduced ⇌ (S)-3-Hydroxytetradecanoyl-CoA + Nicotinamide adenine dinucleotide in the cytosol. 3-hydroxyacyl-CoA dehydrogenase (3-oxotetradecanoyl-CoA) (EC 1.1.1.35), encoded by WP_018661783.1 or WP_018661964.1.
- (S)-3-Hydroxytetradecanoyl-CoA + Nicotinamide adenine dinucleotide → 3-Oxotetradecanoyl-CoA + H+ + Nicotinamide adenine dinucleotide - reduced in the cytosol. 3-hydroxyacyl-CoA dehydrogenase (3-oxotetradecanoyl-CoA) (EC 1.1.1.35), encoded by WP_018661573.1 or WP_018663168.1.
- Acetyl-CoA + Tetradecanoyl-CoA (n-C14:0CoA) ⇌ 3-Oxohexadecanoyl-CoA + Coenzyme A in the cytosol. Acetyl-CoA C-acyltransferase (tetradecanoyl-CoA) (r) (EC 2.3.1.9), encoded by WP_018661706.1 or WP_018661784.1.
- 3-Oxohexadecanoyl-CoA + H+ + Nicotinamide adenine dinucleotide - reduced ⇌ (S)-3-Hydroxyhexadecanoyl-CoA + Nicotinamide adenine dinucleotide in the cytosol. 3-hydroxyacyl-CoA dehydrogenase (3-oxohexadecanoyl-CoA) (EC 1.1.1.35), encoded by WP_018661783.1 or WP_018661964.1.
- (S)-3-Hydroxyhexadecanoyl-CoA + Nicotinamide adenine dinucleotide → 3-Oxohexadecanoyl-CoA + H+ + Nicotinamide adenine dinucleotide - reduced in the cytosol. 3-hydroxyacyl-CoA dehydrogenase (3-oxohexadecanoyl-CoA) (EC 1.1.1.35), encoded by WP_018661573.1 or WP_018663168.1.
- 3-Oxooctadecanoyl-CoA + Coenzyme A ⇌ Acetyl-CoA + Palmitoyl-CoA (n-C16:0CoA) in the cytosol. Acetyl-CoA acyltransferase (hexadecanoyl-CoA), (r), encoded by WP_018661706.1.
- Acetyl-CoA + ATP + Bicarbonate → ADP + H+ + Malonyl-CoA + Phosphate in the cytosol. Acetyl-CoA carboxylase (EC 6.4.1.2), encoded by WP_018660363.1 and WP_018660630.1 and WP_018660631.1 and WP_018662516.1 and WP_026314502.1.
- 3-Oxododecanoyl-CoA + H+ + Nicotinamide adenine dinucleotide - reduced ⇌ (S)-3-Hydroxydodecanoyl-CoA + Nicotinamide adenine dinucleotide in the cytosol. 3-hydroxyacyl-CoA dehydrogenase (3-oxododecanoyl-CoA) (EC 1.1.1.35), encoded by WP_018661783.1 or WP_018661964.1.
- (S)-3-Hydroxydodecanoyl-CoA + Nicotinamide adenine dinucleotide → 3-Oxododecanoyl-CoA + H+ + Nicotinamide adenine dinucleotide - reduced in the cytosol. 3-hydroxyacyl-CoA dehydrogenase (3-oxododecanoyl-CoA) (EC 1.1.1.35), encoded by WP_018661573.1 or WP_018663168.1.
- 3-Oxooctadecanoyl-CoA + H+ + Nicotinamide adenine dinucleotide - reduced ⇌ (S)-3-Hydroxyoctadecanoyl-CoA + Nicotinamide adenine dinucleotide in the cytosol. 3-hydroxyacyl-CoA dehydrogenase (3-oxooctadecanoyl-CoA), peroxisomal (EC 1.1.1.35), encoded by WP_018661964.1.
- (S)-3-Hydroxyoctadecanoyl-CoA + Nicotinamide adenine dinucleotide → 3-Oxooctadecanoyl-CoA + H+ + Nicotinamide adenine dinucleotide - reduced in the cytosol. 3-hydroxyacyl-CoA dehydrogenase (3-oxooctadecanoyl-CoA) (EC 1.1.1.35), encoded by WP_018661573.1.

Subsystem: Membrane Lipid Metabolism